4-amino-4-deoxy-alpha-L-arabinose undecaprenyl phosphate biosynthesis in Klebsiella indica

Class: Glycolipid biosynthesis. Proteins placed by automatic annotation (unreviewed entries).

Sub-pathway: 4-amino-4-deoxy-alpha-L-arabinose undecaprenyl phosphate from UDP-4-deoxy-4-formamido-beta-L-arabinose and undecaprenyl phosphate
Step 1 of 2: undecaprenyl-phosphate 4-deoxy-4-formamido-L-arabinose transferase (EC 2.4.2.53). Genes: arnC (FE839_04090, A0A5R9LMS8)
  UDP-4-deoxy-4-formamido-beta-L-arabinose + di-trans,octa-cis-undecaprenyl phosphate = 4-deoxy-4-formamido-alpha-L-arabinopyranosyl di-trans,octa-cis-undecaprenyl phosphate + UDP [RHEA:27722]
Step 2 of 2: 4-deoxy-4-formamido-L-arabinose-phosphoundecaprenol deformylase (EC 3.5.1.n3). Genes: arnD (FE839_04080, A0A5R9LMP0)
  4-deoxy-4-formamido-alpha-L-arabinopyranosyl di-trans,octa-cis-undecaprenyl phosphate + H2O = 4-amino-4-deoxy-alpha-L-arabinopyranosyl di-trans,octa-cis-undecaprenyl phosphate + formate [RHEA:27734]
